# Protein biosynthesis > organelle machinery > mitochondrial ribosome biogenesis > large ribosomal subunit proteome > component uL1m

Organism: Zea mays
Source: MapMan bin assignment (MapMan store resource 537)

Genes assigned to this bin (1):
- LOC100282763 (Ribosomal protein L1p/L10e family-like)

Identifier: 17.6.1.2.1
Parent bin: Protein biosynthesis > organelle machinery > mitochondrial ribosome biogenesis > large ribosomal subunit proteome
